A KEGG organism pathway
Organism: Nocardiopsis eucommiae (Prokaryotes > Bacteria > Actinomycetota > Nocardiopsis)
Derived from the reference map by orthology, which does not show that the pathway is active here.

## Reaction sequence 1 (genes listed for only part of it)
(1) L-Aspartate => Iminoaspartate. Reaction R00481 or R07410 or R07407. No gene is listed for this step.
(2) Iminoaspartate => Quinolinate. Quinolinate + 2 H2O + Orthophosphate <=> Iminoaspartate + Glycerone phosphate (R04292, EC 2.5.1.72). Catalysed by quinolinate synthase: nadA (KGD82_21220).
(3) Quinolinate => Nicotinate D-ribonucleotide. Reaction R03348. No gene is listed for this step.
(4) Nicotinate D-ribonucleotide <=> Deamino-NAD+. ATP + Nicotinate D-ribonucleotide <=> Diphosphate + Deamino-NAD+ (R03005, EC 2.7.7.18). Catalysed by nicotinate-nucleotide adenylyltransferase: nadD (KGD82_06665).
(5) Deamino-NAD+ => NAD+. ATP + Deamino-NAD+ + Ammonia <=> AMP + Diphosphate + NAD+ (R00189, EC 6.3.1.5). Catalysed by NAD+ synthase: nadE (KGD82_26085).

## Further reactions
* Maleic acid <=> Fumarate (R01087, EC 5.2.1.1). Catalysed by maleate isomerase: KGD82_26895.
* Nicotinate D-ribonucleotide <=> Nicotinate. Nicotinate D-ribonucleotide + Diphosphate + ADP + Orthophosphate <=> Nicotinate + 5-Phospho-alpha-D-ribose 1-diphosphate + ATP + H2O + H+ (R01724, EC 6.3.4.21). Catalysed by nicotinate phosphoribosyltransferase: KGD82_21310.
* Nicotinate D-ribonucleotide => Nicotinate D-ribonucleoside. Nicotinate D-ribonucleotide + H2O <=> Nicotinate D-ribonucleoside + Orthophosphate (R03346, EC 3.1.3.5). Catalysed by 5'-nucleotidase: KGD82_11065.
* Nicotinate D-ribonucleoside <=> Nicotinate. Nicotinate D-ribonucleoside + Orthophosphate <=> Nicotinate + alpha-D-Ribose 1-phosphate + H+ (R02295, EC 2.4.2.1). Catalysed by purine-nucleoside phosphorylase: KGD82_03765.
* Deamino-NAD+ => Nicotinate D-ribonucleotide. Deamino-NAD+ + H2O <=> AMP + Nicotinate D-ribonucleotide (R03004, EC 3.6.1.22). Catalysed by NAD+ diphosphatase: nudC (KGD82_04380).
* Nicotinamide => Nicotinate. Nicotinamide + H2O <=> Nicotinate + Ammonia (R01268, EC 3.5.1.19). Catalysed by nicotinamidase/pyrazinamidase: KGD82_21315.
* NAD+ => Nicotinamide D-ribonucleotide. NAD+ + H2O <=> AMP + Nicotinamide D-ribonucleotide (R00103, EC 3.6.1.22). Catalysed by NAD+ diphosphatase: nudC.
* Nicotinamide D-ribonucleotide <=> NAD+. ATP + Nicotinamide D-ribonucleotide <=> Diphosphate + NAD+ (R00137, EC 2.7.7.18). Catalysed by nicotinate-nucleotide adenylyltransferase: nadD.
* NAD+ => NADP+. ATP + NAD+ <=> ADP + NADP+ (R00104, EC 2.7.1.23). Catalysed by NAD+ kinase: KGD82_09480.
* NAD+ => Nicotinamide. NAD+ + Histone N6-acetyl-L-lysine + H2O <=> Nicotinamide + Histone-L-lysine + O-Acetyl-ADP-ribose + H+ (R10633, EC 2.3.1.286). Catalysed by NAD-dependent protein deacetylase/lipoamidase: KGD82_17315.
* NAD+ => Nicotinamide. NAD+ + Protein N6-acetyl-L-lysine + H2O <=> Nicotinamide + Protein lysine + O-Acetyl-ADP-ribose + H+ (R10634, EC 2.3.1.286). Catalysed by NAD-dependent protein deacetylase/lipoamidase: KGD82_17315.
* Nicotinamide D-ribonucleotide => Nicotinate D-ribonucleotide. Nicotinamide D-ribonucleotide + H2O <=> Nicotinate D-ribonucleotide + Ammonia (R02322, EC 3.5.1.42). Catalysed by nicotinamide-nucleotide amidase: KGD82_19710.
* Nicotinamide D-ribonucleotide => Nicotinamide-beta-riboside. Nicotinamide D-ribonucleotide + H2O <=> Nicotinamide-beta-riboside + Orthophosphate (R02323, EC 3.1.3.5). Catalysed by 5'-nucleotidase: KGD82_11065.
* Nicotinamide-beta-riboside <=> Nicotinamide. Nicotinamide-beta-riboside + Orthophosphate <=> Nicotinamide + alpha-D-Ribose 1-phosphate (R02294, EC 2.4.2.1). Catalysed by purine-nucleoside phosphorylase: KGD82_03765.

This pathway is Nicotinate and nicotinamide metabolism - Nocardiopsis eucommiae.
KEGG pathway nec00760
Class: Metabolism > Metabolism of cofactors and vitamins
